One subsystem of EMBL GEMs Thiohalomonas denitrificans HLD2, a genome-scale metabolic model of Thiohalomonas denitrificans HLD2: 10 reactions and 14 genes.
The model file names no subsystems; reactions are grouped by the subsystem or pathway that their identifiers have in BiGG, VMH, KEGG or MetaCyc, so a group may be only a fragment of its pathway.

- ATP + Alpha-D-Ribose 5-phosphate <=> AMP + H+ + 5-Phospho-alpha-D-ribose 1-diphosphate in the cytosol. Phosphoribosylpyrophosphate synthetase (EC 2.7.6.1), encoded by WP_092991420.1 or WP_092991967.1 or WP_092994907.1.
- ATP + 5-Phospho-alpha-D-ribose 1-diphosphate => Diphosphate + 1-(5-Phosphoribosyl)-ATP in the cytosol. ATP phosphoribosyltransferase (EC 2.4.2.17), encoded by WP_092992122.1.
- H2O + 1-(5-Phosphoribosyl)-ATP => H+ + Diphosphate + 1-(5-Phosphoribosyl)-AMP in the cytosol. Phosphoribosyl-ATP pyrophosphatase (EC 3.6.1.31), encoded by WP_092996405.1.
- H2O + 1-(5-Phosphoribosyl)-AMP => 1-(5-Phosphoribosyl)-5-[(5-phosphoribosylamino)methylideneamino]imidazole-4-carboxamide in the cytosol. Phosphoribosyl-AMP cyclohydrolase (EC 3.5.4.19), encoded by WP_092996402.1.
- 1-(5-Phosphoribosyl)-5-[(5-phosphoribosylamino)methylideneamino]imidazole-4-carboxamide <=> 5-[(5-phospho-1-deoxyribulos-1-ylamino)methylideneamino]-1-(5-phosphoribosyl)imidazole-4-carboxamide in the cytosol. 1-(5-phosphoribosyl)-5-[(5-phosphoribosylamino)methylideneamino)imidazole-4-carboxamide isomerase (EC 5.3.1.16), encoded by WP_092996396.1.
- L-Glutamine + 5-[(5-phospho-1-deoxyribulos-1-ylamino)methylideneamino]-1-(5-phosphoribosyl)imidazole-4-carboxamide => 5-Amino-1-(5-Phospho-D-ribosyl)imidazole-4-carboxamide + D-erythro-1-(Imidazol-4-yl)glycerol 3-phosphate + L-Glutamate + H+ in the cytosol. Imidazole-glycerol-3-phosphate synthase (EC 4.1.3.-), encoded by WP_092996393.1 and WP_092996399.1.
- D-erythro-1-(Imidazol-4-yl)glycerol 3-phosphate => H2O + 3-(Imidazol-4-yl)-2-oxopropyl phosphate in the cytosol. Imidazoleglycerol-phosphate dehydratase (EC 4.2.1.19), encoded by WP_092996390.1.
- L-Glutamate + 3-(Imidazol-4-yl)-2-oxopropyl phosphate => 2-Oxoglutarate + L-Histidinol phosphate in the cytosol. Histidinol-phosphate transaminase (EC 2.6.1.9), encoded by WP_092992325.1.
- H2O + L-Histidinol phosphate => L-Histidinol + Phosphate in the cytosol. Histidinol-phosphatase (EC 3.1.3.15), encoded by WP_092993325.1 or WP_092998423.1.
- H2O + L-Histidinol + 2 NAD+ => 3 H+ + L-Histidine + 2 NADH in the cytosol. Histidinol dehydrogenase (EC 1.1.1.23), encoded by WP_092992120.1.

Subsystem: Histidine metabolism